Path2Models BMID000000141315: Arachidonic acid metabolism
Organism: Trichomonas vaginalis G3
2 reactions and 1 gene.
The model assigns no subsystems; reactions are grouped by the KEGG pathway of their KEGG reaction, so a group may be only a fragment of its pathway. Arrows are two-way because the pipeline did not curate directions.

1. Glutathione: 15-HPETE oxidoreductase, EC 1.11.1.9
   15(S)-HPETE(1-) + 2 glutathione ⇌ glutathione disulfide(2-) + H2O + 15(S)-HETE(1-)  (intracellular)
   Genes: TVAG_248810

2. Glutathione: 5-HPETE oxidoreductase, EC 1.11.1.9
   2 glutathione + 5(S)-HPTE ⇌ glutathione disulfide(2-) + H2O + 5-hydroxy-6E,8Z,11Z,14Z-icosatetraenoate  (intracellular)
   Genes: TVAG_248810